Pathway: Glycolysis / Gluconeogenesis - Microbacterium triticisoli
KEGG pathway mimz00010
Organism: Microbacterium triticisoli (Prokaryotes > Bacteria > Actinomycetota > Microbacterium)
Derived from the reference map by orthology, which does not show that the pathway is active here.
Only part of this genome's gene assignments is listed here.
Class: Metabolism > Carbohydrate metabolism

Glycolysis is the process of converting glucose into pyruvate and generating small amounts of ATP (energy) and NADH (reducing power). It is a central pathway that produces important precursor metabolites: six-carbon compounds of glucose-6P and fructose-6P and three-carbon compounds of glycerone-P, glyceraldehyde-3P, glycerate-3P, phosphoenolpyruvate, and pyruvate. Acetyl-CoA, another important precursor metabolite, is produced by oxidative decarboxylation of pyruvate. When the enzyme genes of this pathway are examined in completely sequenced genomes, the reaction steps of three-carbon compounds from glycerone-P to pyruvate form a conserved core module, which is found in almost all organisms and which sometimes contains operon structures in bacterial genomes. Gluconeogenesis is a synthesis pathway of glucose from noncarbohydrate precursors. It is essentially a reversal of glycolysis with minor variations of alternative paths.

Gluconeogenesis, oxaloacetate => fructose-6P (module M00003, complete in this genome)
Step 1: Oxaloacetate => Phosphoenolpyruvate. GTP + Oxaloacetate <=> GDP + Phosphoenolpyruvate + CO2 (R00431, EC 4.1.1.32). Catalysed by phosphoenolpyruvate carboxykinase (GTP): OED01_11455. Alternatively: ITP + Oxaloacetate <=> IDP + Phosphoenolpyruvate + CO2 (R00726, EC 4.1.1.32). Catalysed by phosphoenolpyruvate carboxykinase (GTP): OED01_11455.
Step 2: Phosphoenolpyruvate <=> 2-Phospho-D-glycerate. Reaction R00658.
Step 3: 2-Phospho-D-glycerate <=> 3-Phospho-D-glycerate. Reaction R01518.
Step 4: 3-Phospho-D-glycerate <=> 3-Phospho-D-glyceroyl phosphate. Reaction R01512.
Step 5: 3-Phospho-D-glyceroyl phosphate <=> D-Glyceraldehyde 3-phosphate. D-Glyceraldehyde 3-phosphate + Orthophosphate + NAD+ <=> 3-Phospho-D-glyceroyl phosphate + NADH + H+ (R01061, EC 1.2.1.12). Catalysed by glyceraldehyde 3-phosphate dehydrogenase (phosphorylating): gap (OED01_09575).
Step 6: D-Glyceraldehyde 3-phosphate <=> Glycerone phosphate. Reaction R01015.
Step 7: Glycerone phosphate + D-Glyceraldehyde 3-phosphate <=> D-Fructose 1,6-bisphosphate. Reaction R01068.
Step 8: D-Fructose 1,6-bisphosphate => D-Fructose 6-phosphate. D-Fructose 1,6-bisphosphate + H2O <=> D-Fructose 6-phosphate + Orthophosphate (R00762, EC 3.1.3.11). Catalysed by fructose-1,6-bisphosphatase II: glpX (OED01_04850).

Pyruvate oxidation, pyruvate => acetyl-CoA (module M00307, complete in this genome)
Step 1: Pyruvate + Thiamin diphosphate => 2-(alpha-Hydroxyethyl)thiamine diphosphate. Pyruvate + Thiamin diphosphate <=> 2-(alpha-Hydroxyethyl)thiamine diphosphate + CO2 (R00014, EC 1.2.4.1). Catalysed by pyruvate dehydrogenase E1 component: aceE (OED01_07480).
Step 2: 2-(alpha-Hydroxyethyl)thiamine diphosphate + Enzyme N6-(lipoyl)lysine <=> [Dihydrolipoyllysine-residue acetyltransferase] S-acetyldihydrolipoyllysine + Thiamin diphosphate (R03270, EC 1.2.4.1). Catalysed by pyruvate dehydrogenase E1 component: aceE.
Step 3: [Dihydrolipoyllysine-residue acetyltransferase] S-acetyldihydrolipoyllysine <=> Acetyl-CoA + Enzyme N6-(dihydrolipoyl)lysine. Acetyl-CoA + Enzyme N6-(dihydrolipoyl)lysine <=> CoA + [Dihydrolipoyllysine-residue acetyltransferase] S-acetyldihydrolipoyllysine (R02569, EC 2.3.1.12). Catalysed by pyruvate dehydrogenase E2 component (dihydrolipoyllysine-residue acetyltransferase): sucB (OED01_07580).
Alternative to steps 1-3: Pyruvate => Acetyl-CoA. Pyruvate + CoA + NAD+ <=> Acetyl-CoA + CO2 + NADH + H+ (R00209, EC 1.2.1.104). Catalysed by pyruvate dehydrogenase E1 component: aceE; dihydrolipoyl dehydrogenase: lpdA (OED01_07585), lpdA (OED01_10030); pyruvate dehydrogenase E2 component (dihydrolipoyllysine-residue acetyltransferase): sucB.
Step 4: Enzyme N6-(dihydrolipoyl)lysine <=> Enzyme N6-(lipoyl)lysine. Enzyme N6-(dihydrolipoyl)lysine + NAD+ <=> Enzyme N6-(lipoyl)lysine + NADH + H+ (R07618, EC 1.8.1.4). Catalysed by dihydrolipoyl dehydrogenase: lpdA.

Further reactions
alpha-D-Glucose => alpha-D-Glucose 6-phosphate. ATP + alpha-D-Glucose <=> ADP + alpha-D-Glucose 6-phosphate (R01786, EC 2.7.1.2). Catalysed by glucokinase: OED01_01040.
Phosphoenolpyruvate => Pyruvate. ATP + Pyruvate <=> ADP + Phosphoenolpyruvate (R00200, EC 2.7.1.40). Catalysed by pyruvate kinase: pyk (OED01_08165).
beta-D-Glucose => beta-D-Glucose 6-phosphate. ATP + beta-D-Glucose <=> ADP + beta-D-Glucose 6-phosphate (R01600, EC 2.7.1.2). Catalysed by glucokinase: OED01_01040.
D-Glucose 1-phosphate <=> alpha-D-Glucose 6-phosphate (R00959, EC 5.4.2.2). Catalysed by phosphoglucomutase: pgm (OED01_02365).

Modules complete in this genome
Gluconeogenesis, oxaloacetate => fructose-6P (M00003)
Glycolysis (Embden-Meyerhof pathway), glucose => pyruvate (M00001)
Pyruvate oxidation, pyruvate => acetyl-CoA (M00307)
